Sulfate assimilation in Hyalella azteca

Class: Sulfur metabolism. Proteins placed by automatic annotation (unreviewed entries).

Member: sulfate adenylyltransferase (EC 2.7.7.4). Genes: LOC108679356 (A0A8B7PBC1)
  sulfate + ATP + H(+) = adenosine 5'-phosphosulfate + diphosphate [RHEA:18133]
